# RNA processing > RNA 3'-end processing > mRNA polyadenylation > poly(A) RNA polymerase activity

Organism: Medicago truncatula
Source: MapMan bin assignment (PLAZA 5.0)

RNA processing > RNA 3'-end processing > mRNA polyadenylation > poly(A) RNA polymerase activity > poly(A) RNA polymerase (5):
Medtr0283s0030 Medtr3g110375 Medtr6g082000 Medtr8g014560 Medtr8g106560

RNA processing > RNA 3'-end processing > mRNA polyadenylation > poly(A) RNA polymerase activity > poly(A) RNA polymerase regulatory protein (5):
- Medtr4g094260
- Medtr8g089990
- Medtr1g049070
- Medtr1g069140
- Medtr1g073000

Identifier: 16.3.1.1
Parent bin: RNA processing > RNA 3'-end processing > mRNA polyadenylation
Child terms with annotated genes: RNA processing > RNA 3'-end processing > mRNA polyadenylation > poly(A) RNA polymerase activity > poly(A) RNA polymerase (5); RNA processing > RNA 3'-end processing > mRNA polyadenylation > poly(A) RNA polymerase activity > poly(A) RNA polymerase regulatory protein (5)
